Glycolysis in Mucilaginibacter limnophilus

Class: Carbohydrate degradation. Proteins placed by automatic annotation (unreviewed entries).

Sub-pathway: D-glyceraldehyde 3-phosphate and glycerone phosphate from D-glucose
Step 2 of 4: glucose-6-phosphate isomerase (EC 5.3.1.9). Genes: pgi (EOD41_06095, A0A3S2WZ42)
  alpha-D-glucose 6-phosphate = beta-D-fructose 6-phosphate [RHEA:11816]
Step 3 of 4: 6-phosphofructokinase (EC 2.7.1.11). Genes: pfkA (EOD41_05615, A0A3S2UMM5), pfkA (EOD41_20485, A0A437MFM5)
  beta-D-fructose 6-phosphate + ATP = beta-D-fructose 1,6-bisphosphate + ADP + H(+) [RHEA:16109]
Step 4 of 4: fructose-bisphosphate aldolase (EC 4.1.2.13). Genes: EOD41_18625 (A0A3S2UZW2)
  beta-D-fructose 1,6-bisphosphate = D-glyceraldehyde 3-phosphate + dihydroxyacetone phosphate [RHEA:14729]

Sub-pathway: D-glyceraldehyde 3-phosphate from glycerone phosphate
Step 1 of 1: triose-phosphate isomerase (EC 5.3.1.1). Genes: tpiA (EOD41_11170, A0A437MSF1)
  D-glyceraldehyde 3-phosphate = dihydroxyacetone phosphate [RHEA:18585]

Sub-pathway: pyruvate from D-glyceraldehyde 3-phosphate
Step 2 of 5: phosphoglycerate kinase (EC 2.7.2.3). Genes: pgk (EOD41_08705, A0A437MWG5)
  (2R)-3-phosphoglycerate + ATP = (2R)-3-phospho-glyceroyl phosphate + ADP [RHEA:14801]
Step 3 of 5: phosphoglycerate mutase (2,3-diphosphoglycerate-dependent) (EC 5.4.2.11); phosphoglycerate mutase (2,3-diphosphoglycerate-independent) (EC 5.4.2.12). Genes: gpmI (EOD41_15950, A0A3S2V0L7), gpmA (EOD41_09410, A0A437MT69)
  (2R)-2-phosphoglycerate = (2R)-3-phosphoglycerate [RHEA:15901]
Step 4 of 5: phosphopyruvate hydratase (EC 4.2.1.11). Genes: eno (EOD41_14555, A0A3S2UKV3), eno (EOD41_00930, A0A3S2V3N2)
  (2R)-2-phosphoglycerate = phosphoenolpyruvate + H2O [RHEA:10164]
Step 5 of 5: pyruvate kinase (EC 2.7.1.40). Genes: pyk (EOD41_07350, A0A3S2V2R9)
  pyruvate + ATP = phosphoenolpyruvate + ADP + H(+) [RHEA:18157]
